Pathway: Inositol phosphate metabolism - Rhodamnia argentea (silver malletwood)
KEGG pathway rarg00562
Organism: Rhodamnia argentea (silver malletwood) (Eukaryotes > Plants > Eudicots > Myrtle family)
Genes are placed on KEGG's reference pathway by orthology. The organism may not use every step.
Class: Metabolism > Carbohydrate metabolism

[Inositol phosphate metabolism, Ins(1,3,4)P3 => phytate (module M00132, complete in this genome)]
Step 1: 1D-myo-Inositol 1,3,4-trisphosphate => 1D-myo-Inositol 1,3,4,6-tetrakisphosphate. ATP + 1D-myo-Inositol 1,3,4-trisphosphate <=> ADP + 1D-myo-Inositol 1,3,4,6-tetrakisphosphate (R03429, EC 2.7.1.159). Catalysed by inositol-1,3,4-trisphosphate 5/6-kinase / inositol-tetrakisphosphate 1-kinase: 115735990, 115737008, 115739595, 115743199; inositol-1,3,4-trisphosphate 5/6-kinase: 115739070.
Step 2: 1D-myo-Inositol 1,3,4,6-tetrakisphosphate => 1D-myo-Inositol 1,3,4,5,6-pentakisphosphate. ATP + 1D-myo-Inositol 1,3,4,6-tetrakisphosphate <=> ADP + 1D-myo-Inositol 1,3,4,5,6-pentakisphosphate (R03478, EC 2.7.1.140). Catalysed by inositol-polyphosphate multikinase: 115742369.
Step 3: 1D-myo-Inositol 1,3,4,5,6-pentakisphosphate => Phytic acid. Phytic acid + ADP <=> 1D-myo-Inositol 1,3,4,5,6-pentakisphosphate + ATP (R05202, EC 2.7.1.158). Catalysed by inositol-pentakisphosphate 2-kinase: 115727374.

[Inositol phosphate metabolism, PI=> PIP2 => Ins(1,4,5)P3 => Ins(1,3,4,5)P4 (module M00130, partly present)]
Step 1: 1-Phosphatidyl-D-myo-inositol => 1-Phosphatidyl-1D-myo-inositol 4-phosphate. ATP + 1-Phosphatidyl-D-myo-inositol <=> ADP + 1-Phosphatidyl-1D-myo-inositol 4-phosphate (R03361, EC 2.7.1.67). Catalysed by phosphatidylinositol 4-kinase A: 115737143, 115751647; phosphatidylinositol 4-kinase B: 115750491.
Step 2: 1-Phosphatidyl-1D-myo-inositol 4-phosphate => 1-Phosphatidyl-D-myo-inositol 4,5-bisphosphate. ATP + 1-Phosphatidyl-1D-myo-inositol 4-phosphate <=> ADP + 1-Phosphatidyl-D-myo-inositol 4,5-bisphosphate (R03469, EC 2.7.1.68). Catalysed by 1-phosphatidylinositol-4-phosphate 5-kinase: 115731719, 115735069, 115735077, 115742173, 115747379, 115756550.
Step 3: 1-Phosphatidyl-D-myo-inositol 4,5-bisphosphate => D-myo-Inositol 1,4,5-trisphosphate. 1-Phosphatidyl-D-myo-inositol 4,5-bisphosphate + H2O <=> D-myo-Inositol 1,4,5-trisphosphate + 1,2-Diacyl-sn-glycerol (R03435, EC 3.1.4.11). Catalysed by phosphatidylinositol phospholipase C, delta: 115736800, 115743632, 115745911, 115748231, 115748232.
Step 4: D-myo-Inositol 1,4,5-trisphosphate => 1D-myo-Inositol 1,3,4,5-tetrakisphosphate. Reaction R03433. No gene is listed for this step.

[Further reactions]
  1D-myo-Inositol 1,3,4,5-tetrakisphosphate => 1D-myo-Inositol 1,3,4-trisphosphate. 1D-myo-Inositol 1,3,4,5-tetrakisphosphate + H2O <=> 1D-myo-Inositol 1,3,4-trisphosphate + Orthophosphate (R03430, EC 3.1.3.56). Catalysed by type I inositol polyphosphate 5-phosphatase IP5P1/2: 115743090.
  1D-myo-Inositol 1,3,4-trisphosphate => D-myo-Inositol 3,4-bisphosphate. 1D-myo-Inositol 1,3,4-trisphosphate + H2O <=> D-myo-Inositol 3,4-bisphosphate + Orthophosphate (R03427, EC 3.1.3.57). Catalysed by 3'(2'), 5'-bisphosphate nucleotidase / inositol polyphosphate 1-phosphatase: 115750480, 115750483.
  1D-myo-Inositol 3-phosphate => myo-Inositol. 1D-myo-Inositol 3-phosphate + H2O <=> myo-Inositol + Orthophosphate (R01187, EC 3.1.3.25). Catalysed by myo-inositol-1(or 4)-monophosphatase: 115754047, 125314417; inositol-phosphate phosphatase / L-galactose 1-phosphate phosphatase: 115728116; inositol-phosphate phosphatase / L-galactose 1-phosphate phosphatase / histidinol-phosphatase: 115754606.
  1-Phosphatidyl-D-myo-inositol => Inositol 1-phosphate. 1-Phosphatidyl-D-myo-inositol + H2O <=> Inositol 1-phosphate + 1,2-Diacyl-sn-glycerol (R03332, EC 3.1.4.11, 3.1.4.3). Catalysed by phospholipase C: 115726026, 115732522, 115735207, 115741394, 115746001, 115749609; phosphatidylinositol phospholipase C, delta: 115736800, 115743632, 115745911, 115748231, 115748232.
  Inositol 1-phosphate => myo-Inositol. Inositol 1-phosphate + H2O <=> myo-Inositol + Orthophosphate (R01185, EC 3.1.3.25). Catalysed by myo-inositol-1(or 4)-monophosphatase: 115754047, 125314417; inositol-phosphate phosphatase / L-galactose 1-phosphate phosphatase: 115728116; inositol-phosphate phosphatase / L-galactose 1-phosphate phosphatase / histidinol-phosphatase: 115754606.
  3-Oxopropanoate => Acetyl-CoA. 3-Oxopropanoate + CoA + NAD+ <=> Acetyl-CoA + CO2 + NADH + H+ (R00705, EC 1.2.1.18, 1.2.1.27). Catalysed by malonate-semialdehyde dehydrogenase (acetylating) / methylmalonate-semialdehyde dehydrogenase: 115747279, 115747280.
  3-Oxopropanoate => Acetyl-CoA. 3-Oxopropanoate + CoA + NADP+ <=> Acetyl-CoA + CO2 + NADPH + H+ (R00706, EC 1.2.1.18). Catalysed by malonate-semialdehyde dehydrogenase (acetylating) / methylmalonate-semialdehyde dehydrogenase: 115747279, 115747280.
  Glycerone phosphate => D-Glyceraldehyde 3-phosphate. D-Glyceraldehyde 3-phosphate <=> Glycerone phosphate (R01015, EC 5.3.1.1). Catalysed by triosephosphate isomerase (TIM): 115728011, 115735831, 115736638.
  myo-Inositol => D-Glucuronate. myo-Inositol + Oxygen <=> D-Glucuronate + H2O (R01184, EC 1.13.99.1). Catalysed by inositol oxygenase: 115737400, 115740651, 115752703.
  myo-Inositol => 1-Phosphatidyl-D-myo-inositol. CDP-diacylglycerol + myo-Inositol <=> CMP + 1-Phosphatidyl-D-myo-inositol (R01802, EC 2.7.8.11). Catalysed by CDP-diacylglycerol--inositol 3-phosphatidyltransferase: 115735955.
  1-Phosphatidyl-D-myo-inositol => 1-Phosphatidyl-1D-myo-inositol 3-phosphate. ATP + 1-Phosphatidyl-D-myo-inositol <=> ADP + 1-Phosphatidyl-1D-myo-inositol 3-phosphate (R03362, EC 2.7.1.137). Catalysed by phosphatidylinositol 3-kinase: 115751294.
  1-Phosphatidyl-1D-myo-inositol 3-phosphate => 1-Phosphatidyl-D-myo-inositol. 1-Phosphatidyl-1D-myo-inositol 3-phosphate + H2O <=> 1-Phosphatidyl-D-myo-inositol + Orthophosphate (R03363, EC 3.1.3.67). Catalysed by phosphatidylinositol-3,4,5-trisphosphate 3-phosphatase and dual-specificity protein phosphatase PTEN: 115742069, 115750626, 115752895.
  Phosphatidylinositol-3,4,5-trisphosphate => 1-Phosphatidyl-D-myo-inositol 4,5-bisphosphate. Phosphatidylinositol-3,4,5-trisphosphate + H2O <=> 1-Phosphatidyl-D-myo-inositol 4,5-bisphosphate + Orthophosphate (R04513, EC 3.1.3.67). Catalysed by phosphatidylinositol-3,4,5-trisphosphate 3-phosphatase and dual-specificity protein phosphatase PTEN: 115742069, 115750626, 115752895.
  1-Phosphatidyl-1D-myo-inositol 3-phosphate => 1-Phosphatidyl-1D-myo-inositol 3,5-bisphosphate. ATP + 1-Phosphatidyl-1D-myo-inositol 3-phosphate <=> ADP + 1-Phosphatidyl-1D-myo-inositol 3,5-bisphosphate (R05802, EC 2.7.1.150). Catalysed by 1-phosphatidylinositol-3-phosphate 5-kinase: 115738246, 115739935, 115744685, 115746671.
  1-Phosphatidyl-1D-myo-inositol 3,5-bisphosphate => 1-Phosphatidyl-1D-myo-inositol 5-phosphate. 1-Phosphatidyl-1D-myo-inositol 3,5-bisphosphate + H2O <=> 1-Phosphatidyl-1D-myo-inositol 5-phosphate + Orthophosphate (R10928, EC 3.1.3.95). Catalysed by myotubularin-related protein 1/2: 115738257.
  1-Phosphatidyl-1D-myo-inositol 3,5-bisphosphate => 1-Phosphatidyl-1D-myo-inositol 3-phosphate. 1-Phosphatidyl-1D-myo-inositol 3,5-bisphosphate + H2O <=> 1-Phosphatidyl-1D-myo-inositol 3-phosphate + Orthophosphate (R12124, EC 3.1.3.-). Catalysed by phosphatidylinositol 3,5-bisphosphate 5-phosphatase: 115736282, 115737773, 115744687, 115746669.
  1-Phosphatidyl-1D-myo-inositol 4-phosphate => 1-Phosphatidyl-D-myo-inositol. 1-Phosphatidyl-1D-myo-inositol 4-phosphate + H2O <=> 1-Phosphatidyl-D-myo-inositol + Orthophosphate (R11680, EC 3.1.3.-). Catalysed by phosphatidylinositol 4-phosphatase: 115736332, 115745838.
  myo-Inositol => 1D-myo-Inositol 3-phosphate. ATP + myo-Inositol <=> ADP + 1D-myo-Inositol 3-phosphate (R07279, EC 2.7.1.64). Catalysed by 1D-myo-inositol 3-kinase: 115745916.
  D-myo-Inositol 1,4,5-trisphosphate => 1D-myo-Inositol 1,4-bisphosphate. D-myo-Inositol 1,4,5-trisphosphate + H2O <=> 1D-myo-Inositol 1,4-bisphosphate + Orthophosphate (R03394, EC 3.1.3.56). Catalysed by type I inositol polyphosphate 5-phosphatase IP5P1/2: 115743090.
  1D-myo-Inositol 1,4-bisphosphate => myo-Inositol 4-phosphate. 1D-myo-Inositol 1,4-bisphosphate + H2O <=> myo-Inositol 4-phosphate + Orthophosphate (R03393, EC 3.1.3.57). Catalysed by 3'(2'), 5'-bisphosphate nucleotidase / inositol polyphosphate 1-phosphatase: 115750480, 115750483.
  myo-Inositol 4-phosphate => myo-Inositol. myo-Inositol 4-phosphate + H2O <=> myo-Inositol + Orthophosphate (R01186, EC 3.1.3.25). Catalysed by myo-inositol-1(or 4)-monophosphatase: 115754047, 125314417; inositol-phosphate phosphatase / L-galactose 1-phosphate phosphatase: 115728116; inositol-phosphate phosphatase / L-galactose 1-phosphate phosphatase / histidinol-phosphatase: 115754606.
  D-myo-Inositol 1,4,5-trisphosphate => 1D-myo-Inositol 1,4,5,6-tetrakisphosphate. ATP + D-myo-Inositol 1,4,5-trisphosphate <=> ADP + 1D-myo-Inositol 1,4,5,6-tetrakisphosphate (R05800, EC 2.7.1.151). Catalysed by inositol-polyphosphate multikinase: 115742369.
  1D-myo-Inositol 1,4,5,6-tetrakisphosphate => 1D-myo-Inositol 1,3,4,5,6-pentakisphosphate. ATP + 1D-myo-Inositol 1,4,5,6-tetrakisphosphate <=> ADP + 1D-myo-Inositol 1,3,4,5,6-pentakisphosphate (R05801, EC 2.7.1.151). Catalysed by inositol-polyphosphate multikinase: 115742369.
  1D-myo-Inositol 1,3,4,5-tetrakisphosphate => D-myo-Inositol 1,4,5-trisphosphate. 1D-myo-Inositol 1,3,4,5-tetrakisphosphate + H2O <=> D-myo-Inositol 1,4,5-trisphosphate + Orthophosphate (R03434, EC 3.1.3.62). Catalysed by multiple inositol-polyphosphate phosphatase / 2,3-bisphosphoglycerate 3-phosphatase: 115743769.
  1D-myo-Inositol 1,3,4-trisphosphate => 1D-myo-Inositol 1,3,4,5-tetrakisphosphate. ATP + 1D-myo-Inositol 1,3,4-trisphosphate <=> ADP + 1D-myo-Inositol 1,3,4,5-tetrakisphosphate (R03428, EC 2.7.1.159). Catalysed by inositol-1,3,4-trisphosphate 5/6-kinase / inositol-tetrakisphosphate 1-kinase: 115735990, 115737008, 115739595, 115743199; inositol-1,3,4-trisphosphate 5/6-kinase: 115739070.
  Phytic acid => 1-Diphosinositol pentakisphosphate. ATP + Phytic acid <=> ADP + 1-Diphosinositol pentakisphosphate (R05799, EC 2.7.4.24). Catalysed by inositol-hexakisphosphate/diphosphoinositol-pentakisphosphate 1-kinase: 115727486, 115741291.
  5-PP-InsP5 => 1D-myo-Inositol 1,5-bis(diphosphate) 2,3,4,6-tetrakisphosphate. ATP + 5-PP-InsP5 <=> ADP + 1D-myo-Inositol 1,5-bis(diphosphate) 2,3,4,6-tetrakisphosphate (R08964, EC 2.7.4.24). Catalysed by inositol-hexakisphosphate/diphosphoinositol-pentakisphosphate 1-kinase: 115727486, 115741291.
  1D-myo-Inositol 3,4,5,6-tetrakisphosphate <=> 1D-myo-Inositol 1,3,4,5,6-pentakisphosphate. ATP + 1D-myo-Inositol 3,4,5,6-tetrakisphosphate <=> ADP + 1D-myo-Inositol 1,3,4,5,6-pentakisphosphate (R03479, EC 2.7.1.134). Catalysed by inositol-1,3,4-trisphosphate 5/6-kinase / inositol-tetrakisphosphate 1-kinase: 115735990, 115737008, 115739595, 115743199.
  D-Glucose 6-phosphate <=> 1D-myo-Inositol 3-phosphate (R07324, EC 5.5.1.4). Catalysed by myo-inositol-1-phosphate synthase: 115738884.

[Modules complete in this genome]
  Inositol phosphate metabolism, Ins(1,3,4)P3 => phytate (M00132)
  UDP-GlcA biosynthesis, myo-inositol => GlcA => UDP-GlcA (M00994)
